Sulfur metabolism - Methanosarcina siciliae C2J
KEGG pathway msj00920
Organism: Methanosarcina siciliae C2J (Prokaryotes > Archaea > Methanobacteriota > Methanosarcina)
The steps and any description are KEGG's general ones. This genome's genes are matched to them by orthology.
Class: Metabolism > Energy metabolism

[Cysteine biosynthesis, serine => cysteine (module M00021, complete in this genome)]
1. L-Serine => O-Acetyl-L-serine. L-Serine + Acetyl-CoA <=> O-Acetyl-L-serine + CoA (R00586, EC 2.3.1.30). Catalysed by serine O-acetyltransferase: MSSAC_1528, MSSAC_2152, MSSAC_2441.
2. O-Acetyl-L-serine + Hydrogen sulfide => L-Cysteine. O-Acetyl-L-serine + Hydrogen sulfide <=> L-Cysteine + Acetate (R00897, EC 2.5.1.47). Catalysed by cysteine synthase: MSSAC_1527.

[Further reactions]
* 3'-Phosphoadenylyl sulfate => Sulfite. Thioredoxin + 3'-Phosphoadenylyl sulfate <=> Thioredoxin disulfide + Sulfite + Adenosine 3',5'-bisphosphate (R02021, EC 1.8.4.8). Catalysed by phosphoadenosine phosphosulfate reductase: MSSAC_2884, MSSAC_3765.
* Sulfite <=> Hydrogen sulfide. Hydrogen sulfide + 3 NADP+ + 3 H2O <=> Sulfite + 3 NADPH + 3 H+ (R00858, EC 1.8.1.2). Catalysed by anaerobic sulfite reductase subunit C: MSSAC_2450.
* Sulfite <=> Hydrogen sulfide. Sulfite + 3 NADH + 3 H+ <=> Hydrogen sulfide + 3 NAD+ + 3 H2O (R10146). Catalysed by anaerobic sulfite reductase subunit C: MSSAC_2450.
* Methanethiol => Dimethyl sulfide. S-Adenosyl-L-methionine + Methanethiol <=> S-Adenosyl-L-homocysteine + Dimethyl sulfide (R11546, EC 2.1.1.334). Catalysed by methanethiol S-methyltransferase: MSSAC_2278.
* L-Homoserine => O-Succinyl-L-homoserine. Succinyl-CoA + L-Homoserine <=> CoA + O-Succinyl-L-homoserine (R01777, EC 2.3.1.46). Catalysed by homoserine O-acetyltransferase/O-succinyltransferase: MSSAC_1888.

[Other genes on the map]
* MSSAC_4374: ABC-type nitrate/sulfonate/bicarbonate transport systems, periplasmic component [K15553]
* MSSAC_4373: ABC-type nitrate/sulfonate/bicarbonate transport system, permease component [K15554]
* MSSAC_4372: ABC-type nitrate/sulfonate/bicarbonate transport system, ATPase component [K15555; EC 7.6.2.14]

[Modules complete in this genome]
* Cysteine biosynthesis, serine => cysteine (M00021)
